A KEGG organism pathway
Organism: Pieris brassicae (large cabbage white) (Eukaryotes > Animals > Insects > Lepidoptera)
Genes are placed on KEGG's reference pathway by orthology. The organism may not use every step.

Reaction sequence 1 (genes listed for only part of it):
1) D-Glucose 1-phosphate => UDP-glucose. UTP + D-Glucose 1-phosphate <=> Diphosphate + UDP-glucose (R00289, EC 2.7.7.9). Catalysed by UTP--glucose-1-phosphate uridylyltransferase: UGP (123710445).
2) UDP-glucose => UDP-glucuronate. UDP-glucose + H2O + 2 NAD+ <=> UDP-glucuronate + 2 NADH + 2 H+ (R00286, EC 1.1.1.22). Catalysed by UDPglucose 6-dehydrogenase: sgl (123718099).
3) UDP-glucuronate <=> beta-D-Glucuronoside. UDP-glucuronate + ROH <=> UDP + beta-D-Glucuronoside (R01383, EC 2.4.1.17). Catalysed by glucuronosyltransferase: 123709266, 123709341, 123710014, 123710190, 123710274, 123710344, UGT44A1 (123715106), UGT47A1 (123716706), 123717992.
4) beta-D-Glucuronoside => D-Glucuronate. H2O + beta-D-Glucuronoside <=> D-Glucuronate + Alcohol (R01478, EC 3.2.1.31). Catalysed by beta-glucuronidase: 123709597.
5) D-Glucuronate <=> L-Gulonate. L-Gulonate + NADP+ <=> D-Glucuronate + NADPH + H+ (R01481, EC 1.1.1.2). Catalysed by alcohol dehydrogenase (NADP+): 123716501, 123716707.
6) L-Gulonate <=> L-Gulono-1,4-lactone. Reaction R02933. No gene is listed for this step.
7) L-Gulono-1,4-lactone => Ascorbate. Reaction R03184 then R00647 or R10053. No gene is listed for this step.

Further reactions:
myo-Inositol => D-Glucuronate. myo-Inositol + Oxygen <=> D-Glucuronate + H2O (R01184, EC 1.13.99.1). Catalysed by inositol oxygenase: 123713865, 123713866.
UDP-glucuronate => D-Glucuronate. UDP-glucuronate + H2O <=> UDP + D-Glucuronate (R08615, EC 2.4.1.17). Catalysed by glucuronosyltransferase: 123709266, 123709341, 123710014, 123710190, 123710274, 123710344, UGT44A1, UGT47A1, 123717992.
D-Glucuronolactone <=> D-Glucarate. D-Glucuronolactone + NAD+ + 2 H2O <=> D-Glucarate + NADH + H+ (R02957, EC 1.2.1.3). Catalysed by aldehyde dehydrogenase (NAD+): 123706984, 123707289, 123717174, 123717275, 123717276; aldehyde dehydrogenase family 7 member A1: Aldh7A1 (123720074).
2,5-Dioxopentanoate <=> 2-Oxoglutarate. 2,5-Dioxopentanoate + NADP+ + H2O <=> 2-Oxoglutarate + NADPH + H+ (R00264, EC 1.2.1.3). Catalysed by aldehyde dehydrogenase (NAD+): 123706984, 123707289, 123717174, 123717275, 123717276.

Compounds on the reference map, across all species:
Pyruvate; 2-Oxoglutarate; UDP-glucose; Ascorbate; GDP-mannose; myo-Inositol; UDP-glucuronate; D-Glucuronate; D-Arabinose; D-Xylulose 5-phosphate; L-Arabinose; D-Galacturonate; 2,5-Dioxopentanoate; L-Arabinonate; D-Tagaturonate; UDP-D-galacturonate; 3-Dehydro-L-gulonate; D-Arabinono-1,4-lactone; 5-Dehydro-4-deoxy-D-glucarate; 2-Dehydro-3-deoxy-L-arabinonate; L-Gulonate; D-Glucarate; D-Arabinonate; D-Galactarate; L-Gulono-1,4-lactone; Monodehydroascorbate; L-Ribulose 5-phosphate; L-Arabinono-1,4-lactone; L-Galactono-1,4-lactone; 2-Hydroxy-3-oxopropanoate; Threonate; L-Galactose; GDP-L-galactose; D-Glucuronolactone; beta-D-Glucuronoside; 3-Dehydro-L-threonate; L-xylo-Hexulonolactone; L-Xylulose 5-phosphate; 2-Dehydro-3-deoxy-D-xylonate; 2-Dehydro-3-deoxy-D-glucarate; 1-Phospho-alpha-D-galacturonate; (4R,5S)-4,5,6-Trihydroxy-2,3-dioxohexanoate; D-Glucuronate 1-phosphate; L-Xylonate; L-Lyxonate; Dehydroascorbate; Dehydro-D-arabinono-1,4-lactone; 3-Dehydro-L-gulonate 6-phosphate; L-Gulose; L-Gulose 1-phosphate; GDP-L-gulose; beta-L-Galactose 1-phosphate; L-Galactonate; L-Ascorbate 6-phosphate; D-Galactaro-1,5-lactone; D-Galactaro-1,4-lactone; L-Galactono-1,5-lactone

The pathway described above: Ascorbate and aldarate metabolism - Pieris brassicae (large cabbage white)
KEGG pathway pbx00053
Class: Metabolism > Carbohydrate metabolism

Related pathways:
Citrate cycle (TCA cycle); Pentose and glucuronate interconversions; Fructose and mannose metabolism; Amino sugar and nucleotide sugar metabolism; Glyoxylate and dicarboxylate metabolism
